Organism: Pipistrellus kuhlii. Proteins placed by automatic annotation (unreviewed entries).

Member: 3-hydroxyacyl-[acyl-carrier-protein] dehydratase (EC 4.2.1.59); 3-oxoacyl-[acyl-carrier-protein] reductase (EC 1.1.1.100); beta-ketoacyl-[acyl-carrier-protein] synthase I (EC 2.3.1.41); [acyl-carrier-protein] S-malonyltransferase (EC 2.3.1.39); enoyl-[acyl-carrier-protein] reductase (NADPH, Re-specific) (EC 1.3.1.39); enoyl-[acyl-carrier-protein] reductase (EC 1.3.1.104); oleoyl-[acyl-carrier-protein] hydrolase (EC 3.1.2.14); [acyl-carrier-protein] S-acetyltransferase (EC 2.3.1.38). Genes: mPipKuh1_004897 (A0A7J7SED4)
  a (3R)-hydroxyacyl-[ACP] = a (2E)-enoyl-[ACP] + H2O [RHEA:13097]
  (3R)-hydroxydecanoyl-[ACP] = (2E)-decenoyl-[ACP] + H2O [RHEA:41860]
  a (3R)-hydroxyacyl-[ACP] + NADP(+) = a 3-oxoacyl-[ACP] + NADPH + H(+) [RHEA:17397]
  a fatty acyl-[ACP] + malonyl-[ACP] + H(+) = a 3-oxoacyl-[ACP] + holo-[ACP] + CO2 [RHEA:22836]
  holo-[ACP] + malonyl-CoA = malonyl-[ACP] + CoA [RHEA:41792]
  dodecanoyl-[ACP] + malonyl-[ACP] + H(+) = 3-oxotetradecanoyl-[ACP] + holo-[ACP] + CO2 [RHEA:41884]
  tetradecanoyl-[ACP] + malonyl-[ACP] + H(+) = 3-oxohexadecanoyl-[ACP] + holo-[ACP] + CO2 [RHEA:41900]
  hexanoyl-[ACP] + malonyl-[ACP] + H(+) = 3-oxooctanoyl-[ACP] + holo-[ACP] + CO2 [RHEA:41836]
  decanoyl-[ACP] + malonyl-[ACP] + H(+) = 3-oxododecanoyl-[ACP] + holo-[ACP] + CO2 [RHEA:41868]
  octanoyl-[ACP] + malonyl-[ACP] + H(+) = 3-oxodecanoyl-[ACP] + holo-[ACP] + CO2 [RHEA:41852]
  butanoyl-[ACP] + malonyl-[ACP] + H(+) = 3-oxohexanoyl-[ACP] + holo-[ACP] + CO2 [RHEA:41820]
  a 2,3-saturated acyl-[ACP] + NADP(+) = a (2E)-enoyl-[ACP] + NADPH + H(+) [RHEA:22564]
  (3R)-hydroxyhexadecanoyl-[ACP] = (2E)-hexadecenoyl-[ACP] + H2O [RHEA:41908]
  (3R)-hydroxydodecanoyl-[ACP] = (2E)-dodecenoyl-[ACP] + H2O [RHEA:41876]
  3-oxohexadecanoyl-[ACP] + NADPH + H(+) = (3R)-hydroxyhexadecanoyl-[ACP] + NADP(+) [RHEA:41904]
  (3R)-hydroxyoctanoyl-[ACP] = (2E)-octenoyl-[ACP] + H2O [RHEA:41844]
  3-oxobutanoyl-[ACP] + NADPH + H(+) = (3R)-hydroxybutanoyl-[ACP] + NADP(+) [RHEA:41804]
  (3R)-hydroxyhexanoyl-[ACP] = (2E)-hexenoyl-[ACP] + H2O [RHEA:41828]
  3-oxodecanoyl-[ACP] + NADPH + H(+) = (3R)-hydroxydecanoyl-[ACP] + NADP(+) [RHEA:41856]
  3-oxohexanoyl-[ACP] + NADPH + H(+) = (3R)-hydroxyhexanoyl-[ACP] + NADP(+) [RHEA:41824]
  hexadecanoyl-[ACP] + malonyl-[ACP] + H(+) = 3-oxooctadecanoyl-[ACP] + holo-[ACP] + CO2 [RHEA:41916]
  (3R)-hydroxybutanoyl-[ACP] = (2E)-butenoyl-[ACP] + H2O [RHEA:41808]
  (3R)-hydroxytetradecanoyl-[ACP] = (2E)-tetradecenoyl-[ACP] + H2O [RHEA:41892]
  (2E)-butenoyl-[ACP] + NADPH + H(+) = butanoyl-[ACP] + NADP(+) [RHEA:41812]
  3-oxooctanoyl-[ACP] + NADPH + H(+) = (3R)-hydroxyoctanoyl-[ACP] + NADP(+) [RHEA:41840]
  (2E)-decenoyl-[ACP] + NADPH + H(+) = decanoyl-[ACP] + NADP(+) [RHEA:41864]
  (2E)-dodecenoyl-[ACP] + NADPH + H(+) = dodecanoyl-[ACP] + NADP(+) [RHEA:41880]
  acetyl-[ACP] + malonyl-[ACP] + H(+) = 3-oxobutanoyl-[ACP] + holo-[ACP] + CO2 [RHEA:41800]
  3-oxotetradecanoyl-[ACP] + NADPH + H(+) = (3R)-hydroxytetradecanoyl-[ACP] + NADP(+) [RHEA:41888]
  (2E)-tetradecenoyl-[ACP] + NADPH + H(+) = tetradecanoyl-[ACP] + NADP(+) [RHEA:41896]
  hexadecanoyl-[ACP] + H2O = hexadecanoate + holo-[ACP] + H(+) [RHEA:41932]
  (2E)-octadecenoyl-[ACP] + NADPH + H(+) = octadecanoyl-[ACP] + NADP(+) [RHEA:41928]
  3-oxooctadecanoyl-[ACP] + NADPH + H(+) = (3R)-hydroxyoctadecanoyl-[ACP] + NADP(+) [RHEA:41920]
  3-oxododecanoyl-[ACP] + NADPH + H(+) = (3R)-hydroxydodecanoyl-[ACP] + NADP(+) [RHEA:41872]
  holo-[ACP] + acetyl-CoA = acetyl-[ACP] + CoA [RHEA:41788]
  (2E)-octenoyl-[ACP] + NADPH + H(+) = octanoyl-[ACP] + NADP(+) [RHEA:41848]
  (3R)-hydroxyoctadecanoyl-[ACP] = (2E)-octadecenoyl-[ACP] + H2O [RHEA:41924]
  (2E)-hexenoyl-[ACP] + NADPH + H(+) = hexanoyl-[ACP] + NADP(+) [RHEA:41832]
  (2E)-hexadecenoyl-[ACP] + NADPH + H(+) = hexadecanoyl-[ACP] + NADP(+) [RHEA:41912]
  tetradecanoyl-[ACP] + H2O = tetradecanoate + holo-[ACP] + H(+) [RHEA:30123]
Member: beta-ketoacyl-[acyl-carrier-protein] synthase I (EC 2.3.1.41). Genes: mPipKuh1_013012 (A0A7J7WE17)
  a fatty acyl-[ACP] + malonyl-[ACP] + H(+) = a 3-oxoacyl-[ACP] + holo-[ACP] + CO2 [RHEA:22836]
  dodecanoyl-[ACP] + malonyl-[ACP] + H(+) = 3-oxotetradecanoyl-[ACP] + holo-[ACP] + CO2 [RHEA:41884]
  octanoyl-[ACP] + malonyl-[ACP] + H(+) = 3-oxodecanoyl-[ACP] + holo-[ACP] + CO2 [RHEA:41852]
  decanoyl-[ACP] + malonyl-[ACP] + H(+) = 3-oxododecanoyl-[ACP] + holo-[ACP] + CO2 [RHEA:41868]
  hexanoyl-[ACP] + malonyl-[ACP] + H(+) = 3-oxooctanoyl-[ACP] + holo-[ACP] + CO2 [RHEA:41836]
  tetradecanoyl-[ACP] + malonyl-[ACP] + H(+) = 3-oxohexadecanoyl-[ACP] + holo-[ACP] + CO2 [RHEA:41900]
  butanoyl-[ACP] + malonyl-[ACP] + H(+) = 3-oxohexanoyl-[ACP] + holo-[ACP] + CO2 [RHEA:41820]
Member: very-long-chain 3-oxoacyl-CoA synthase (EC 2.3.1.199). Genes: ELOVL4 (mPipKuh1_004375, A0A7J7YM87), ELOVL7 (mPipKuh1_004378, A0A7J7YWD8), ELOVL1 (mPipKuh1_004372, A0A7J8A673)
  a very-long-chain acyl-CoA + malonyl-CoA + H(+) = a very-long-chain 3-oxoacyl-CoA + CO2 + CoA [RHEA:32727]
Member: very-long-chain 3-oxoacyl-CoA synthase (EC 2.3.1.199). Genes: ELOVL6 (mPipKuh1_004377, A0A7J8AZZ5)
  a very-long-chain acyl-CoA + malonyl-CoA + H(+) = a very-long-chain 3-oxoacyl-CoA + CO2 + CoA [RHEA:32727]
  hexadecanoyl-CoA + malonyl-CoA + H(+) = 3-oxooctadecanoyl-CoA + CO2 + CoA [RHEA:35315]
  (9Z,12Z)-octadecadienoyl-CoA + malonyl-CoA + H(+) = (11Z,14Z)-3-oxoicosa-11,14-dienoyl-CoA + CO2 + CoA [RHEA:36503]
  (9Z)-octadecenoyl-CoA + malonyl-CoA + H(+) = 3-oxo-(11Z)-eicosenoyl-CoA + CO2 + CoA [RHEA:36511]
  (9Z,12Z,15Z)-octadecatrienoyl-CoA + malonyl-CoA + H(+) = (11Z,14Z,17Z)-3-oxoeicosatrienoyl-CoA + CO2 + CoA [RHEA:36523]
  (9Z)-hexadecenoyl-CoA + malonyl-CoA + H(+) = 3-oxo-(11Z)-octadecenoyl-CoA + CO2 + CoA [RHEA:39675]
  tetradecanoyl-CoA + malonyl-CoA + H(+) = 3-oxohexadecanoyl-CoA + CO2 + CoA [RHEA:39167]
  dodecanoyl-CoA + malonyl-CoA + H(+) = 3-oxotetradecanoyl-CoA + CO2 + CoA [RHEA:60140]
Member: [acyl-carrier-protein] S-malonyltransferase (EC 2.3.1.39). Genes: mPipKuh1_011316 (A0A7J7RD82)
  holo-[ACP] + malonyl-CoA = malonyl-[ACP] + CoA [RHEA:41792]
Member: very-long-chain (3R)-3-hydroxyacyl-CoA dehydratase (EC 4.2.1.134). Genes: mPipKuh1_006040 (A0A7J7W2R3), mPipKuh1_006038 (A0A7J8A7L1), mPipKuh1_006037 (A0A7J8AZY9), mPipKuh1_006039 (A0A7J8B0C4)
  a very-long-chain (3R)-3-hydroxyacyl-CoA = a very-long-chain (2E)-enoyl-CoA + H2O [RHEA:45812]
  (3R)-hydroxyhexadecanoyl-CoA = (2E)-hexadecenoyl-CoA + H2O [RHEA:39159]

Pathway: fatty acid biosynthesis (lipid metabolism) in Pipistrellus kuhlii.
